Na+-translocating Fd:NADH oxidoreductase in Bulleidia zg-1006

Genome GCF_016812035.1 (Erysipelotrichia); 6 of 6 orthologous groups present.

- RnfA, Na+-translocating ferredoxin:NAD+ oxidoreductase RNF, RnfA subunit (COG4657; EC 7.2.1.2): JOS54_RS05450 (WP_203244611.1, 190 aa)
  2 reduced [2Fe-2S]-[ferredoxin] + Na(+)(in) + NAD(+) + H(+) = 2 oxidized [2Fe-2S]-[ferredoxin] + Na(+)(out) + NADH
- RnfB, Na+-translocating ferredoxin:NAD+ oxidoreductase RNF, RnfB subunit (COG2878; EC 7.2.1.2): JOS54_RS05440 (WP_203244609.1, 92 aa)
  2 reduced [2Fe-2S]-[ferredoxin] + Na(+)(in) + NAD(+) + H(+) = 2 oxidized [2Fe-2S]-[ferredoxin] + Na(+)(out) + NADH
- RnfC, Na+-translocating ferredoxin:NAD+ oxidoreductase  RNF, RnfC subunit (COG4656; EC 7.2.1.2): JOS54_RS05470 (WP_238928331.1, 432 aa)
  2 reduced [2Fe-2S]-[ferredoxin] + Na(+)(in) + NAD(+) + H(+) = 2 oxidized [2Fe-2S]-[ferredoxin] + Na(+)(out) + NADH
- RnfD, Na+-translocating ferredoxin:NAD+ oxidoreductase  RNF, RnfD subunit (COG4658; EC 7.2.1.2): JOS54_RS05465 (WP_203244614.1, 476 aa)
  2 reduced [2Fe-2S]-[ferredoxin] + Na(+)(in) + NAD(+) + H(+) = 2 oxidized [2Fe-2S]-[ferredoxin] + Na(+)(out) + NADH
- RnfE, Na+-translocating ferredoxin:NAD+ oxidoreductase  RNF, RnfE subunit (COG4660; EC 7.2.1.2): JOS54_RS05455 (WP_203244612.1, 218 aa)
  2 reduced [2Fe-2S]-[ferredoxin] + Na(+)(in) + NAD(+) + H(+) = 2 oxidized [2Fe-2S]-[ferredoxin] + Na(+)(out) + NADH
- RnfG, Na+-translocating ferredoxin:NAD+ oxidoreductase RNF, RnfG subunit (COG4659; EC 7.2.1.2): JOS54_RS05460 (WP_203244613.1, 300 aa)
  2 reduced [2Fe-2S]-[ferredoxin] + Na(+)(in) + NAD(+) + H(+) = 2 oxidized [2Fe-2S]-[ferredoxin] + Na(+)(out) + NADH
